Carbohydrate-active enzymes of one genome, by CAZy family (locus or protein name [GenBank protein]).
Glycoside Hydrolases (GH) in 50 proteins; GlycosylTransferases (GT) in 40 proteins; Carbohydrate Esterases (CE) in 4 proteins; Carbohydrate-Binding Modules (CBM) in 8 proteins

GH1
  VK74_22310 [AKC15744.1]
  VK74_20985 [AKC15733.1]
  VK74_16585 [AKC14123.1]
  VK74_04155 [AKC11842.1]
GH2
  VK74_19910 (EbgA) [AKC14752.1]
  VK74_03875 [AKC11788.1]
  VK74_10970 (LacZ) [AKC13105.1]
GH3
  VK74_01010 [AKC11255.1]
  VK74_06740 [AKC12324.1]
GH4
  VK74_14475 [AKC13746.1]
  VK74_03255 [AKC11673.1]
  VK74_16795 (fragment) [AKC14163.1]
GH8
  VK74_17675 [AKC14333.1]
GH13
  VK74_02270 [AKC11488.1]
  VK74_17420 (MalS) [AKC14285.1]
  VK74_13755 [AKC13611.1]
  VK74_05440 [AKC12089.1]
GH23
  VK74_13090 [AKC13490.1]
  VK74_22980 [AKC15316.1]
  VK74_06080 (EmtA) [AKC12207.1]
  VK74_20590 (MltC) [AKC14882.1]
GH23+CBM50+CBM50
  VK74_11785 (MltD) [AKC13252.1]
GH24
  VK74_09910 [AKC12904.1]
  VK74_06480 [AKC12283.1]
  VK74_08170 [AKC12587.1]
  VK74_21335 [AKC15020.1]
  VK74_24145 [AKC15533.1]
  VK74_05100 [AKC12028.1]
GH25
  VK74_01175 [AKC11286.1]
GH31
  VK74_15770 [AKC13981.1]
  VK74_16950 [AKC14192.1]
GH37
  VK74_17740 (TreF) [AKC14344.1]
  VK74_06060 (TreA) [AKC12203.1]
GH38
  VK74_08895 [AKC12717.1]
GH63
  VK74_19890 [AKC14748.1]
GH65
  VK74_05405 [AKC12082.1]
GH73
  VK74_17425 [AKC14286.1]
  VK74_06870 (FlgJ) [AKC12350.1]
GH77
  VK74_18280 (MalQ) [AKC14448.1]
GH102
  VK74_21780 (MltA) [AKC15097.1]
GH103
  VK74_22385 [AKC15214.1]
GH127
  VK74_17340 [AKC14269.1]
GH186
  VK74_07035 (MdoG) [AKC12382.1]
  VK74_04720 (MdoD) [AKC11953.1]
GHnc
  VK74_25045 [AKC15848.1]
  VK74_21540 (fragment) [AKC15053.1]
  VK74_06790 [AKC12334.1]
GT2
  VK74_01610 [AKC11369.1]
  VK74_17665 (BcsA) [AKC14331.1]
  VK74_07030 [AKC15616.1]
  VK74_10890 [AKC13091.1]
  VK74_00385 [AKC11133.1]
  VK74_01480 [AKC11343.1]
  VK74_01500 [AKC11347.1]
  VK74_17110 [AKC14224.1]
  VK74_01595 [AKC11366.1]
  VK74_17145 [AKC14231.1]
GT2+GT25
  VK74_11625 [AKC13224.1]
GT4
  VK74_01490 [AKC11345.1]
  VK74_01555 [AKC11358.1]
  VK74_01525 [AKC11352.1]
  VK74_17080 [AKC14218.1]
GT5
  VK74_18205 (GlgA) [AKC14434.1]
GT8
  VK74_17105 [AKC14223.1]
  VK74_17090 [AKC14220.1]
  VK74_17095 [AKC14221.1]
GT9
  VK74_17120 [AKC14226.1]
  VK74_17125 [AKC14227.1]
  VK74_17075 [AKC14217.1]
GT19
  VK74_12120 (LpxB) [AKC13306.1]
GT20
  VK74_02430 [AKC11517.1]
GT26
  VK74_16205 [AKC14055.1]
GT28
  VK74_12575 (MurG) [AKC13394.1]
GT30
  VK74_17070 [AKC14216.1]
GT35
  VK74_18210 [AKC14435.1]
  VK74_18275 [AKC14447.1]
GT51
  VK74_12275 (MrcB) [AKC13337.1]
  VK74_23175 [AKC15354.1]
  VK74_19235 (MtgA) [AKC14627.1]
  VK74_18395 (MrcA) [AKC14470.1]
GT56
  VK74_16215 [AKC14057.1]
GT83
  VK74_00370 (ArnT) [AKC11130.1]
GT119
  VK74_12580 [AKC13395.1]
  VK74_09365 [AKC12800.1]
GT120
  VK74_16210 [AKC14056.1]
GT121
  VK74_17115 [AKC14225.1]
CE8
  VK74_08680 [AKC12682.1]
CE9
  VK74_19605 [AKC14695.1]
  VK74_09170 (NagA) [AKC12768.1]
CE11
  VK74_12545 (LpxC) [AKC13388.1]
CBM34+GH13
  VK74_10700 [AKC13055.1]
CBM48+GH13
  VK74_18190 [AKC14431.1]
  VK74_18195 [AKC14432.1]
CBM50
  VK74_22575 [AKC15247.1]
  VK74_02620 [AKC11554.1]
  VK74_21435 [AKC15038.1]
  VK74_22145 (NlpD) [AKC15170.1]

The entry described above is Escherichia coli CI5.